Organism: Drymodes brunneopygia. Proteins placed by automatic annotation (unreviewed entries).

Member: thymidylate synthase (EC 2.1.1.45). Genes: Tyms (DRYBRU_R03544, A0A7L3KH82)
  dUMP + (6R)-5,10-methylene-5,6,7,8-tetrahydrofolate = 7,8-dihydrofolate + dTMP [RHEA:12104]

Pathway: dTTP biosynthesis (pyrimidine metabolism) in Drymodes brunneopygia.
